A KEGG organism pathway
Organism: Corynebacterium faecale (Prokaryotes > Bacteria > Actinomycetota > Corynebacterium)
Genes are placed on KEGG's reference pathway by orthology. The organism may not use every step.

[Reactions]
- Succinate semialdehyde => Succinate. Succinate semialdehyde + NAD+ + H2O <=> Succinate + NADH + H+ (R00713, EC 1.2.1.16). Catalysed by succinate-semialdehyde dehydrogenase / glutarate-semialdehyde dehydrogenase: gabD1 (CFAEC_02545), gabD2 (CFAEC_06970), gabD3 (CFAEC_12190).
- Succinate semialdehyde => Succinate. Succinate semialdehyde + NADP+ + H2O <=> Succinate + NADPH + H+ (R00714, EC 1.2.1.16, 1.2.1.79). Catalysed by succinate-semialdehyde dehydrogenase / glutarate-semialdehyde dehydrogenase: gabD1, gabD2, gabD3.
- L-Glutamate <=> Ammonia + 2-Oxoglutarate. L-Glutamate + NADP+ + H2O <=> 2-Oxoglutarate + Ammonia + NADPH + H+ (R00248, EC 1.4.1.13, 1.4.1.4). Catalysed by glutamate dehydrogenase (NADP+): gdhA (CFAEC_08995); glutamate synthase (NADPH) large chain: gltB1 (CFAEC_00715); glutamate synthase (NADPH) small chain: gltB2 (CFAEC_00720).
- L-Glutamine + 2-Oxoglutarate => L-Glutamate. 2 L-Glutamate + NADP+ <=> L-Glutamine + 2-Oxoglutarate + NADPH + H+ (R00114, EC 1.4.1.13). Catalysed by glutamate synthase (NADPH) large chain: gltB1; glutamate synthase (NADPH) small chain: gltB2.
- L-Glutamate => L-Glutamine. ATP + L-Glutamate + Ammonia <=> ADP + Orthophosphate + L-Glutamine (R00253, EC 6.3.1.2). Catalysed by glutamine synthetase: glnA1 (CFAEC_09590), glnA2 (CFAEC_09645), glnA3 (CFAEC_09705).
- L-Glutamine => Ammonia + L-Glutamate. L-Glutamine + H2O <=> L-Glutamate + Ammonia (R00256, EC 3.5.1.2, 6.3.5.5). Catalysed by glutaminase: glsA2 (CFAEC_10845); carbamoyl-phosphate synthase large subunit: carB (CFAEC_07700); carbamoyl-phosphate synthase small subunit: carA (CFAEC_07705); phosphoribosylformylglycinamidine synthase subunit PurQ / glutaminase: purQ (CFAEC_11400).
- L-Glutamine => Carbamoyl phosphate. 2 ATP + L-Glutamine + HCO3- + H2O <=> 2 ADP + Orthophosphate + L-Glutamate + Carbamoyl phosphate (R00575, EC 6.3.5.5). Catalysed by carbamoyl-phosphate synthase large subunit: carB; carbamoyl-phosphate synthase small subunit: carA.
- L-Glutamine => D-Glucosamine 6-phosphate. L-Glutamine + D-Fructose 6-phosphate <=> L-Glutamate + D-Glucosamine 6-phosphate (R00768, EC 2.6.1.16). Catalysed by glutamine---fructose-6-phosphate transaminase (isomerizing): glmS (CFAEC_09905).
- L-Glutamine => 5-Phosphoribosylamine. 5-Phosphoribosylamine + Diphosphate + L-Glutamate <=> L-Glutamine + 5-Phospho-alpha-D-ribose 1-diphosphate + H2O (R01072, EC 2.4.2.14). Catalysed by amidophosphoribosyltransferase: purF (CFAEC_11375).
- (S)-1-Pyrroline-5-carboxylate <=> L-Glutamate. (S)-1-Pyrroline-5-carboxylate + NAD+ + 2 H2O <=> L-Glutamate + NADH + H+ (R00707, EC 1.2.1.88). Catalysed by RHH-type transcriptional regulator, proline utilization regulon repressor / proline dehydrogenase / delta 1-pyrroline-5-carboxylate dehydrogenase: putA (CFAEC_00395).
- (S)-1-Pyrroline-5-carboxylate <=> L-Glutamate. (S)-1-Pyrroline-5-carboxylate + NADP+ + 2 H2O <=> L-Glutamate + NADPH + H+ (R00708, EC 1.2.1.88). Catalysed by RHH-type transcriptional regulator, proline utilization regulon repressor / proline dehydrogenase / delta 1-pyrroline-5-carboxylate dehydrogenase: putA.
- L-Alanine <=> Pyruvate. L-Alanine + 2-Oxoglutarate <=> Pyruvate + L-Glutamate (R00258, EC 2.6.1.2). Catalysed by alanine-synthesizing transaminase: alaA (CFAEC_12365).
- L-Asparagine => L-Aspartate. L-Asparagine + H2O <=> L-Aspartate + Ammonia (R00485, EC 3.5.1.1). Catalysed by L-asparaginase: ansB (CFAEC_09255).
- L-Aspartate => Fumarate. L-Aspartate <=> Fumarate + Ammonia (R00490, EC 4.3.1.1). Catalysed by aspartate ammonia-lyase: aspA (CFAEC_07255).
- L-Aspartate <=> L-Asparagine. ATP + L-Aspartate + L-Glutamine + H2O <=> AMP + Diphosphate + L-Asparagine + L-Glutamate (R00578, EC 6.3.5.4). Catalysed by asparagine synthase (glutamine-hydrolysing): asnB (CFAEC_09510).
- L-Aspartate => N6-(1,2-Dicarboxyethyl)-AMP. GTP + IMP + L-Aspartate <=> GDP + Orthophosphate + N6-(1,2-Dicarboxyethyl)-AMP (R01135, EC 6.3.4.4). Catalysed by adenylosuccinate synthase: purA (CFAEC_12025).
- N6-(1,2-Dicarboxyethyl)-AMP => Fumarate. N6-(1,2-Dicarboxyethyl)-AMP <=> Fumarate + AMP (R01083, EC 4.3.2.2). Catalysed by adenylosuccinate lyase: purB (CFAEC_11440).
- L-Aspartate => N-Carbamoyl-L-aspartate. Carbamoyl phosphate + L-Aspartate <=> Orthophosphate + N-Carbamoyl-L-aspartate (R01397, EC 2.1.3.2). Catalysed by aspartate carbamoyltransferase catalytic subunit: pyrB (CFAEC_07715).
- L-Aspartate => N-(L-Arginino)succinate. ATP + L-Citrulline + L-Aspartate <=> AMP + Diphosphate + N-(L-Arginino)succinate (R01954, EC 6.3.4.5). Catalysed by argininosuccinate synthase: argG (CFAEC_06695).
- N-(L-Arginino)succinate => Fumarate. N-(L-Arginino)succinate <=> Fumarate + L-Arginine (R01086, EC 4.3.2.1). Catalysed by argininosuccinate lyase: argH (CFAEC_06700).

[Compounds on the reference map, across all species]
Ammonia; Pyruvate; L-Glutamate; 2-Oxoglutarate; Oxaloacetate; L-Alanine; Succinate; L-Aspartate; L-Glutamine; Fumarate; L-Asparagine; Citrate; Carbamoyl phosphate; Succinate semialdehyde; 4-Aminobutanoate; D-Glucosamine 6-phosphate; D-Aspartate; N-Carbamoyl-L-aspartate; 2-Oxoglutaramate; N-Acetyl-L-aspartate; 2-Oxosuccinamate; 5-Phosphoribosylamine; N-(L-Arginino)succinate; N6-(1,2-Dicarboxyethyl)-AMP; (S)-1-Pyrroline-5-carboxylate; N-Acetylaspartylglutamate; beta-Citryl-L-glutamate; N-Acetylaspartylglutamylglutamate

Name of this pathway: Alanine, aspartate and glutamate metabolism - Corynebacterium faecale
KEGG pathway cfac00250
Class: Metabolism > Amino acid metabolism

[Related pathways]
- Glycolysis / Gluconeogenesis; Citrate cycle (TCA cycle); Arginine biosynthesis; Purine metabolism; Pyrimidine metabolism; Glycine, serine and threonine metabolism; Monobactam biosynthesis; Lysine biosynthesis; Arginine and proline metabolism; Histidine metabolism; beta-Alanine metabolism; Cyanoamino acid metabolism; D-Amino acid metabolism; Glutathione metabolism; Amino sugar and nucleotide sugar metabolism; Pyruvate metabolism; Glyoxylate and dicarboxylate metabolism; Butanoate metabolism; C5-Branched dibasic acid metabolism; Nicotinate and nicotinamide metabolism; Pantothenate and CoA biosynthesis; Porphyrin metabolism; Nitrogen metabolism
